Selenium Metabolism (SMP0467128, PW486747)

Organism: [Clostridium] citroniae WAL-17108
Category: Metabolite Pathway / Metabolic
Propagated by homology from SMP0001908

Reactions among these elements:
1. Selenite => Selenic acid
2. Selenite => Selenodiglutathione
3. Selenodiglutathione => glutathioselenol
4. glutathioselenol => Hydrogen selenide
5. Selenodiglutathione + Glutathione => Oxidized glutathione + glutathioselenol
6. Selenite + 4 Glutathione + 2 Hydrogen Ion => Selenodiglutathione + Oxidized glutathione + 3 Water

Proteins:
ABC transporter; ABC transporter permease

Genes in the diagram:
HMPREF9469_02438, HMPREF9469_05129, HMPREF9469_05450, HMPREF9469_01722, HMPREF9469_01335, HMPREF9469_05859, HMPREF9469_02322, HMPREF9469_02294, HMPREF9469_05721

Compounds and other labels in the diagram:
4Fe-4S; ABC Transporter; Adenosine monophosphate; Adenosine triphosphate; Electron; Glutathione; glutathioselenium; glutathioselenol; Hydrogen Ion; Hydrogen selenide; hydrogen selenide ion; Hydroxide; Molybdenum; NADP; NADPH; Oxidized glutathione; Phosphate; Protein; Selenic acid; Selenite; Selenium; Selenodiglutathione; Selenophosphate; Water

Description:
The selenium metabolism begins with the introduction of selenate and selenite to the cytosol through a sulphate permease system. Once in the cell, selenate can be reduced to selenite through nitrate reductases A and Z. Selenite then interacts with glutathione and 2 hydrogen ions resulting in the release of 2 water molecules, a hydroxide molecule, a glutathione disulfide and a selenodiglutathione. The latter compound then reacts with NADPH+H resulting in the release of a NADP, a glutathione and a glutathioselenol. Glutathiolselenol can then be oxidize resulting in a a glutathiolselenol ion which can then interact with a water molecule resulting in a release of glutathion and selenium Glutathiolselenol can also react with NADPH and hydrogen ion resulting in a release of glutathione, NADP, a hydroxide molecule and a hydrogen selenide. This compound can react in a reversible reaction by being oxidized resulting in a hydrogen selenide ion . This compound can then be phosphorylated by interacting with an ATP and releasing a AMP, a phosphate and a selenophosphate.